Protein ubiquitination in Sphaceloma murrayae

Class: Protein modification. Proteins placed by automatic annotation (unreviewed entries).

Other members. Genes: CAC42_6697 (A0A2K1QG74), CAC42_6808 (A0A2K1QGK2), CAC42_6736 (A0A2K1QH92), CAC42_2607 (A0A2K1QI12), CAC42_2649 (A0A2K1QI80), CAC42_8167 (A0A2K1QJ46), CAC42_726 (A0A2K1QK27), CAC42_4553 (A0A2K1QMH2), CAC42_4873 (A0A2K1QPN4), CAC42_6905 (A0A2K1QQA6), CAC42_8131 (A0A2K1QR75), CAC42_3030 (A0A2K1QRE8), CAC42_5324 (A0A2K1QUP9), CAC42_5366 (A0A2K1QUT8), CAC42_2379 (A0A2K1QVX0), CAC42_2969 (A0A2K1R096)
